Glyoxylate and dicarboxylate metabolism - Perognathus longimembris pacificus (Pacific pocket mouse)
KEGG pathway plop00630
Organism: Perognathus longimembris pacificus (Pacific pocket mouse) (Eukaryotes > Animals > Mammals > Rodents)
The steps and any description are KEGG's general ones. This genome's genes are matched to them by orthology.
Class: Metabolism > Carbohydrate metabolism

[Propanoyl-CoA metabolism, propanoyl-CoA => succinyl-CoA (module M00741, complete in this genome)]
1. Propanoyl-CoA => (S)-Methylmalonyl-CoA. ATP + Propanoyl-CoA + HCO3- <=> ADP + Orthophosphate + (S)-Methylmalonyl-CoA (R01859, EC 6.4.1.3). Catalysed by propionyl-CoA carboxylase alpha subunit: Pcca (125348133); propionyl-CoA carboxylase beta subunit: Pccb (125342668).
2. (S)-Methylmalonyl-CoA => (R)-Methylmalonyl-CoA. (R)-Methylmalonyl-CoA <=> (S)-Methylmalonyl-CoA (R02765, EC 5.1.99.1). Catalysed by methylmalonyl-CoA/ethylmalonyl-CoA epimerase: Mcee (125338501).
3. (R)-Methylmalonyl-CoA <=> Succinyl-CoA (R00833, EC 5.4.99.2). Catalysed by methylmalonyl-CoA mutase: Mmut (125352502).

[Photorespiration (module M00532, partly present)]
1. D-Ribulose 1,5-bisphosphate => 2-Phosphoglycolate + 3-Phospho-D-glycerate. Reaction R03140. No gene is listed for this step.
2. 2-Phosphoglycolate => Glycolate. 2-Phosphoglycolate + H2O <=> Glycolate + Orthophosphate (R01334, EC 3.1.3.18). Catalysed by phosphoglycolate phosphatase: Pgp (125340816).
3. Glycolate + Oxygen <=> Glyoxylate + Hydrogen peroxide (R00475, EC 1.1.3.15). Catalysed by (S)-2-hydroxy-acid oxidase: 125344740, 125345250, 125345255, Hao1 (125352326), 125355480, 125355482.
4. Hydrogen peroxide => Oxygen. 2 Hydrogen peroxide <=> Oxygen + 2 H2O (R00009, EC 1.11.1.6). Catalysed by catalase: Cat (125362305).
5. From the product of step 3: Glyoxylate + L-Glutamate => 2-Oxoglutarate + Glycine. Glycine + 2-Oxoglutarate <=> Glyoxylate + L-Glutamate (R00372, EC 2.6.1.44). Catalysed by alanine-glyoxylate transaminase / (R)-3-amino-2-methylpropionate-pyruvate transaminase: Agxt2 (125367682).
Alternative to step 5: Glyoxylate => Glycine. L-Alanine + Glyoxylate <=> Pyruvate + Glycine (R00369, EC 2.6.1.44). Catalysed by alanine-glyoxylate transaminase / (R)-3-amino-2-methylpropionate-pyruvate transaminase: Agxt2.
6. Glycine => L-Serine. 5,10-Methylenetetrahydrofolate + Glycine + H2O <=> Tetrahydrofolate + L-Serine (R00945, EC 2.1.2.1). Catalysed by glycine hydroxymethyltransferase: Shmt2 (125362415), Shmt1 (125366186).
7. L-Serine + Glyoxylate => Hydroxypyruvate + Glycine. Reaction R00588. No gene is listed for this step.
8. Hydroxypyruvate => D-Glycerate. D-Glycerate + NAD+ <=> Hydroxypyruvate + NADH + H+ (R01388, EC 1.1.1.81). Catalysed by glyoxylate/hydroxypyruvate reductase: Grhpr (125343815). Alternatively: D-Glycerate + NADP+ <=> Hydroxypyruvate + NADPH + H+ (R01392, EC 1.1.1.79, 1.1.1.81). Catalysed by glyoxylate/hydroxypyruvate reductase: Grhpr.
9. D-Glycerate => 3-Phospho-D-glycerate. Reaction R01514. No gene is listed for this step.
10. From the product of step 7: Glycine => Ammonia. Glycine + Tetrahydrofolate + NAD+ <=> 5,10-Methylenetetrahydrofolate + Ammonia + CO2 + NADH + H+ (R01221, EC 1.4.1.27). Catalysed by glycine cleavage system P protein (glycine dehydrogenase): Gldc (125351921); dihydrolipoyl dehydrogenase: Dld (125346880); glycine cleavage system T protein (aminomethyltransferase): Amt (125342577); glycine cleavage system H protein: 125350875, Gcsh (125358148), 125360625, 125361003, 125365103, 125367643.

[Glyoxylate cycle (module M00012, partly present)]
1. Acetyl-CoA + Oxaloacetate <=> Citrate. Citrate + CoA <=> Acetyl-CoA + H2O + Oxaloacetate (R00351, EC 2.3.3.1). Catalysed by citrate synthase: Cs (125362833).
2. Citrate <=> cis-Aconitate. Citrate <=> cis-Aconitate + H2O (R01325, EC 4.2.1.3). Catalysed by aconitate hydratase: Aco2 (125357846), Aco1 (125362348).
3. cis-Aconitate <=> Isocitrate. Isocitrate <=> cis-Aconitate + H2O (R01900, EC 4.2.1.3). Catalysed by aconitate hydratase: Aco2, Aco1.
4. Isocitrate => Glyoxylate. Reaction R00479. No gene is listed for this step.
5. Acetyl-CoA + Glyoxylate => (S)-Malate. Reaction R00472 or R00473 then R10612. No gene is listed for this step.
6. (S)-Malate <=> Oxaloacetate. (S)-Malate + NAD+ <=> Oxaloacetate + NADH + H+ (R00342, EC 1.1.1.37). Catalysed by malate dehydrogenase: Mdh1 (125356249); malate dehydrogenase: Mdh2 (125368146).

[Further reactions]
Acetyl-CoA => Acetoacetyl-CoA. 2 Acetyl-CoA <=> CoA + Acetoacetyl-CoA (R00238, EC 2.3.1.9). Catalysed by acetyl-CoA C-acetyltransferase: Acat1 (125349553), 125357459, 125357460.
(2S)-Ethylmalonyl-CoA <=> (2R)-Ethylmalonyl-CoA (R09979, EC 5.1.99.1). Catalysed by methylmalonyl-CoA/ethylmalonyl-CoA epimerase: Mcee.
Glycolate <=> Glyoxylate. Glycolate + NADP+ <=> Glyoxylate + NADPH + H+ (R00465, EC 1.1.1.79). Catalysed by glyoxylate/hydroxypyruvate reductase: Grhpr.
L-Glutamate => L-Glutamine. ATP + L-Glutamate + Ammonia <=> ADP + Orthophosphate + L-Glutamine (R00253, EC 6.3.1.2). Catalysed by glutamine synthetase: Glul (125359085).
Hydroxypyruvate <=> 2-Hydroxy-3-oxopropanoate (R01394, EC 5.3.1.22). Catalysed by hydroxypyruvate isomerase: Hyi (125355032).
D-Glycerate => 2-Phospho-D-glycerate. D-Glycerate + ATP <=> 2-Phospho-D-glycerate + ADP (R08572, EC 2.7.1.165). Catalysed by glycerate 2-kinase: Glyctk (125342484).
Acetate => Acetyl-CoA. ATP + Acetate + CoA <=> AMP + Diphosphate + Acetyl-CoA (R00235, EC 6.2.1.1). Catalysed by acetyl-CoA synthetase: Acss1 (125353182), Acss2 (125353406).
4-Hydroxy-2-oxoglutarate <=> Pyruvate + Glyoxylate (R00470, EC 4.1.3.16). Catalysed by 4-hydroxy-2-oxoglutarate aldolase: Hoga1 (125346195).
N-Formylderivatives => Formate. L-Formylkynurenine + H2O <=> Formate + L-Kynurenine (R01959, EC 3.5.1.9). Catalysed by arylformamidase: Afmid (125365366).

[Modules complete in this genome]
Propanoyl-CoA metabolism, propanoyl-CoA => succinyl-CoA (M00741)
Glycine cleavage system (M00621)
